Pathway: Fructose and mannose metabolism - Sporosarcina ureilytica
KEGG pathway surl00051
Organism: Sporosarcina ureilytica (Prokaryotes > Bacteria > Bacilli > Sporosarcina)
Derived from the reference map by orthology, which does not show that the pathway is active here.
Class: Metabolism > Carbohydrate metabolism

[Reactions]
D-Fructose 6-phosphate => D-Fructose 1,6-bisphosphate. ATP + D-Fructose 6-phosphate <=> ADP + D-Fructose 1,6-bisphosphate (R00756, EC 2.7.1.11). Catalysed by 6-phosphofructokinase 1: BI350_06550.
D-Fructose 1,6-bisphosphate => D-Fructose 6-phosphate. D-Fructose 1,6-bisphosphate + H2O <=> D-Fructose 6-phosphate + Orthophosphate (R00762, EC 3.1.3.11). Catalysed by fructose-1,6-bisphosphatase II: BI350_15690.
D-Fructose 1,6-bisphosphate <=> D-Glyceraldehyde 3-phosphate. D-Fructose 1,6-bisphosphate <=> Glycerone phosphate + D-Glyceraldehyde 3-phosphate (R01068, EC 4.1.2.13). Catalysed by fructose-bisphosphate aldolase, class II: BI350_15705.
D-Glyceraldehyde 3-phosphate <=> Glycerone phosphate (R01015, EC 5.3.1.1). Catalysed by triosephosphate isomerase (TIM): BI350_04545.
D-Fructose 1-phosphate <=> Glycerone phosphate + D-Glyceraldehyde (R02568, EC 4.1.2.13). Catalysed by fructose-bisphosphate aldolase, class II: BI350_15705.
D-Fructose 1-phosphate => D-Fructose 1,6-bisphosphate. ATP + D-Fructose 1-phosphate <=> ADP + D-Fructose 1,6-bisphosphate (R13203, EC 2.7.1.56). Catalysed by 1-phosphofructokinase: BI350_14875.
D-Fructose => D-Fructose 1-phosphate. Protein N(pi)-phospho-L-histidine + D-Fructose <=> Protein histidine + D-Fructose 1-phosphate (R03232, EC 2.7.1.202). Catalysed by fructose PTS system EIIBC or EIIC component: BI350_14870.
alpha-D-Glucose <=> D-Fructose (R00878, EC 5.3.1.5). Catalysed by xylose isomerase: BI350_14965.
D-Allose 6-phosphate <=> D-Allulose 6-phosphate (R09030, EC 5.3.1.6). Catalysed by ribose 5-phosphate isomerase B: BI350_15635.
